Organism: Gossypium hirsutum
Source: MapMan bin assignment (PLAZA 5.0)

Genes assigned to this bin (6):
Gohir.A06G143600, Gohir.A09G075700, Gohir.A10G047574, Gohir.D06G148600, Gohir.D09G075400, Gohir.D10G051800

MapMan bin: Protein homeostasis > ubiquitin-proteasome system > 26S proteasome > 20S core particle > alpha-type components > component alpha type-5
Identifier: 19.2.5.1.1.5
Parent bin: Protein homeostasis > ubiquitin-proteasome system > 26S proteasome > 20S core particle > alpha-type components
